Tricarboxylic acid cycle in Limosilactobacillus ingluviei

Class: Carbohydrate metabolism. Proteins placed by automatic annotation (unreviewed entries).

Sub-pathway: (S)-malate from fumarate
Step 1 of 1: fumarate hydratase (EC 4.2.1.2). Genes: fumC (IV41_GL000610, A0A0R2GTV8)
  (S)-malate = fumarate + H2O [RHEA:12460]
